ECM-receptor interaction - Drosophila persimilis
KEGG pathway dpe04512
Organism: Drosophila persimilis (Eukaryotes > Animals > Insects > Diptera)
Projected from a reference pathway through KEGG orthologs, so not all of it need apply to this organism.
Class: Environmental Information Processing > Signaling molecules and interaction

[Interactions and regulation (reference wiring, genes placed by orthology)]
  Key: -> activation, -| inhibition, => induced expression, =| repressed expression, --- binding, -+- dissociation, ..> indirect effect, -/- lost interaction, ... state change.
  vkg/Col4a1/6597673 [COL2A] -> mys
  LanB2 group (LanB2, LanB1, wb, LanA) -> mys
  vkg/Col4a1/6597673 [COL2A] -> mys
  LanB2 group -> mys
  LanB2 group -> mys
  113565421 [THBS2S]/6593528 [THBS2S] -> mys
  vkg/Col4a1/6597673 [COL2A] -> mys
  vkg/Col4a1/6597673 [COL2A] -> mys
  LanB2 group -> mys
  LanB2 group -> 6599944 [SV2]/6591920 [SV2]
  vkg/Col4a1/6597673 [COL2A] -> mys
  vkg/Col4a1/6597673 [COL2A] -> mys
  LanB2 group -> mys
  LanB2 group -> Dg
  LanB2 group -> the complex of mew + mys

[Genes]
  6597673: uncharacterized protein LOC6597673 [K19719]
  vkg (6596362): collagen alpha-1(IV) chain [K06237]
  Col4a1 (6596363): collagen alpha-1(IV) chain [K06237]
  wb (6598088): laminin subunit alpha-1 [K05637]
  LanA (6599465): laminin subunit alpha [K06240]
  LanB1 (113565379): laminin subunit beta-1 [K05636]
  LanB2 (6602453): laminin subunit gamma-1 [K05635]
  113565421: cartilage oligomeric matrix protein-like [K04659]
  6593528: uncharacterized protein LOC6593528 [K04659]
  Hml (6602157): hemocytin [K03900]
  mew (6600129): integrin alpha-PS1 isoform X1 [K06583]
  mys (6599981): integrin beta-PS isoform X1 [K05719]
  6599944: synaptic vesicle glycoprotein 2B [K06258]
  6591920: synaptic vesicle glycoprotein 2C isoform X1 [K06258]
  Dg (6593123): uncharacterized protein LOC6593123 isoform X1 [K06265]
